Amino acid metabolism > biosynthesis > glutamate family > glutamate-derived amino acids > ornithine > N2-acetylornithine deacetylase
Calamus simplicifolius, MapMan bin assignment (PLAZA 5.0)

Identifier: 4.1.1.1.1.6
Parent bin: Amino acid metabolism > biosynthesis > glutamate family > glutamate-derived amino acids > ornithine

Genes assigned to this bin (6):
CALSI_Maker00040842, CALSI_Maker00040840, CALSI_Maker00022769, CALSI_Maker00022728, CALSI_Maker00000352, CALSI_Maker00048628
